Organism: Arabidopsis thaliana
Source: PlantRegMap

Targets from ChIP-seq or literature (4):
EDS16, ERF1, PORA, PORB

Regulon: EIL1 targets
Transcription factor gene: AT2G27050
